Organism: Homo sapiens

Components:
BTG1 (Protein BTG1, UniProt P62324)
BTG2 (Protein BTG2, UniProt P78543)
CNOT7 (CCR4-NOT transcription complex subunit 7, UniProt Q9UIV1)
RAD54L2 (Helicase ARIP4, UniProt Q9Y4B4)

hu.MAP: huMAP3_14234.1
Evidence: machine learning method evidence used in automatic assertion (ECO:0008004)

Complex: Predicted complex BTG1-BTG2-CNOT7-RAD54L2
Complex Portal accession: CPX-11779